A KEGG organism pathway
Organism: Nesoenas mayeri (pink pigeon)
Derived from the reference map by orthology, which does not show that the pathway is active here.
Only part of this genome's gene assignments is listed here.

[Reactions]
- Pyridoxal => 4-Pyridoxate. Pyridoxal + Oxygen + H2O <=> 4-Pyridoxate + Hydrogen peroxide (R01709, EC 1.2.3.1). Catalysed by aldehyde oxidase: AOX1 (308042119).

Name of this pathway: Vitamin B6 metabolism - Nesoenas mayeri (pink pigeon)
KEGG pathway nmay00750
Class: Metabolism > Metabolism of cofactors and vitamins
